TRNA-queuosine biosynthesis in Paenibacillus xerothermodurans

Class: tRNA modification. Proteins placed by automatic annotation (unreviewed entries).

Member: preQ1 synthase (EC 1.7.1.13). Genes: queF (CBW46_009680, A0A2W1NB97)
  7-aminomethyl-7-carbaguanine + 2 NADP(+) = 7-cyano-7-carbaguanine + 2 NADPH + 3 H(+) [RHEA:13409]
Member: tRNA-guanosine(34) preQ1 transglycosylase (EC 2.4.2.29). Genes: tgt (CBW46_018085, A0A2W1NJ27)
  7-aminomethyl-7-carbaguanine + guanosine(34) in tRNA = 7-aminomethyl-7-carbaguanosine(34) in tRNA + guanine [RHEA:24104]
Member: S-adenosylmethionine:tRNA ribosyltransferase-isomerase (EC 2.4.99.17). Genes: queA (CBW46_018080, A0A2W1N3X1)
  7-aminomethyl-7-carbaguanosine(34) in tRNA + S-adenosyl-L-methionine = epoxyqueuosine(34) in tRNA + adenine + L-methionine + 2 H(+) [RHEA:32155]
